Molybdopterin biosynthesis in Colletotrichum asianum

Class: Cofactor biosynthesis. Proteins placed by automatic annotation (unreviewed entries).

Member: molybdopterin synthase (EC 2.8.1.12). Genes: cnxH (GQ607_017590, A0A8H3VWS7)
  2 [molybdopterin-synthase sulfur-carrier protein]-C-terminal-Gly-aminoethanethioate + cyclic pyranopterin phosphate + H2O = molybdopterin + 2 [molybdopterin-synthase sulfur-carrier protein]-C-terminal Gly-Gly + 2 H(+) [RHEA:26333]
Member: molybdopterin molybdotransferase (EC 2.10.1.1); molybdopterin adenylyltransferase (EC 2.7.7.75). Genes: GQ607_010502 (A0A8H3W8T9)
  adenylyl-molybdopterin + molybdate = Mo-molybdopterin + AMP + H(+) [RHEA:35047]
  molybdopterin + ATP + H(+) = adenylyl-molybdopterin + diphosphate [RHEA:31331]
Member: molybdopterin-synthase adenylyltransferase (EC 2.7.7.80); molybdopterin synthase sulfurtransferase (EC 2.8.1.11). Genes: uba4 (GQ607_010132, A0A8H3ZT65)
  [molybdopterin-synthase sulfur-carrier protein]-C-terminal Gly-Gly + ATP + H(+) = [molybdopterin-synthase sulfur-carrier protein]-C-terminal Gly-Gly-AMP + diphosphate [RHEA:43616]
  [molybdopterin-synthase sulfur-carrier protein]-C-terminal Gly-Gly-AMP + S-sulfanyl-L-cysteinyl-[cysteine desulfurase] + AH2 = [molybdopterin-synthase sulfur-carrier protein]-C-terminal-Gly-aminoethanethioate + L-cysteinyl-[cysteine desulfurase] + A + AMP + 2 H(+) [RHEA:48612]
Member: cyclic pyranopterin monophosphate synthase (EC 4.6.1.17); GTP 3',8-cyclase (EC 4.1.99.22). Genes: GQ607_009512 (A0A8H3W8A3)
  (8S)-3',8-cyclo-7,8-dihydroguanosine 5'-triphosphate = cyclic pyranopterin phosphate + diphosphate [RHEA:49580]
  GTP + AH2 + S-adenosyl-L-methionine = (8S)-3',8-cyclo-7,8-dihydroguanosine 5'-triphosphate + 5'-deoxyadenosine + L-methionine + A + H(+) [RHEA:49576]
Other members. Genes: cnxG (GQ607_000152, A0A8H3WTV0)
